MapMan bin: Protein biosynthesis > ribosome biogenesis
Species: Hordeum vulgare
Database: MapMan bin assignment (PLAZA 5.0)
Identifier: 17.1
Parent bin: Protein biosynthesis
Child terms with annotated genes: Protein biosynthesis > ribosome biogenesis > rRNA biosynthesis (41); Protein biosynthesis > ribosome biogenesis > large ribosomal subunit (LSU) (239); Protein biosynthesis > ribosome biogenesis > small ribosomal subunit (SSU) (100); Protein biosynthesis > ribosome biogenesis > ribosome assembly (1)

Protein biosynthesis > ribosome biogenesis > rRNA biosynthesis (41):
Horvu_MOREX_1H01G417900 Horvu_MOREX_1H01G543900 Horvu_MOREX_2H01G137300 Horvu_MOREX_2H01G147100 Horvu_MOREX_2H01G147300 Horvu_MOREX_2H01G147400 Horvu_MOREX_2H01G162100 Horvu_MOREX_2H01G181700 Horvu_MOREX_2H01G182000 Horvu_MOREX_2H01G315100 Horvu_MOREX_2H01G410000 Horvu_MOREX_2H01G485400 Horvu_MOREX_2H01G494300 Horvu_MOREX_2H01G636000 Horvu_MOREX_2H01G648900 Horvu_MOREX_2H01G690500 Horvu_MOREX_3H01G131200 Horvu_MOREX_3H01G481000 Horvu_MOREX_3H01G485900 Horvu_MOREX_4H01G240000 Horvu_MOREX_4H01G242500 Horvu_MOREX_4H01G358600 Horvu_MOREX_4H01G414800 Horvu_MOREX_5H01G393000 Horvu_MOREX_5H01G407600
Horvu_MOREX_5H01G692800 Horvu_MOREX_5H01G693000 Horvu_MOREX_5H01G704000 Horvu_MOREX_6H01G045600 Horvu_MOREX_6H01G074000 Horvu_MOREX_6H01G089000 Horvu_MOREX_6H01G140800 Horvu_MOREX_6H01G310500 Horvu_MOREX_6H01G334200 Horvu_MOREX_6H01G556000 Horvu_MOREX_6H01G586100 Horvu_MOREX_7H01G128100 Horvu_MOREX_7H01G320000 Horvu_MOREX_7H01G391500 Horvu_MOREX_7H01G484200 Horvu_MOREX_7H01G648500

Protein biosynthesis > ribosome biogenesis > large ribosomal subunit (LSU) (239):
Horvu_MOREX_1H01G122600, Horvu_MOREX_3H01G395000, Horvu_MOREX_1H01G472300, Horvu_MOREX_7H01G497400, Horvu_MOREX_4H01G039800, Horvu_MOREX_5H01G354300, Horvu_MOREX_7H01G579800, Horvu_MOREX_7H01G465900, Horvu_MOREX_5H01G089800, Horvu_MOREX_5H01G441000, Horvu_MOREX_5H01G375100, Horvu_MOREX_6H01G055800, Horvu_MOREX_2H01G223200, Horvu_MOREX_7H01G415300, Horvu_MOREX_5H01G319700, Horvu_MOREX_6H01G571600, Horvu_MOREX_5H01G267600, Horvu_MOREX_3H01G517700, Horvu_MOREX_2H01G087800, Horvu_MOREX_7H01G373500, Horvu_MOREX_2H01G121500, Horvu_MOREX_3H01G268900, Horvu_MOREX_4H01G494300, Horvu_MOREX_7H01G402600, Horvu_MOREX_2H01G539600,
Horvu_MOREX_5H01G378900, Horvu_MOREX_1H01G569100, Horvu_MOREX_5H01G021300, Horvu_MOREX_2H01G642700, Horvu_MOREX_4H01G266700, Horvu_MOREX_5H01G089900, Horvu_MOREX_5H01G049700, Horvu_MOREX_1H01G162600, Horvu_MOREX_2H01G305300, Horvu_MOREX_1H01G376100, Horvu_MOREX_5H01G449500, Horvu_MOREX_5H01G055200, Horvu_MOREX_1H01G370100, Horvu_MOREX_2H01G212300, Horvu_MOREX_7H01G419600, Horvu_MOREX_1H01G373300, Horvu_MOREX_5H01G162500, Horvu_MOREX_2H01G642500, Horvu_MOREX_7H01G689000, Horvu_MOREX_2H01G439500, Horvu_MOREX_1H01G240300, Horvu_MOREX_2H01G124100, Horvu_MOREX_1H01G551200, Horvu_MOREX_2H01G710500, Horvu_MOREX_7H01G288700,
Horvu_MOREX_1H01G217700, Horvu_MOREX_6H01G522200, Horvu_MOREX_5H01G262600, Horvu_MOREX_3H01G532600, Horvu_MOREX_7H01G374100, Horvu_MOREX_6H01G442400, Horvu_MOREX_1H01G574600, Horvu_MOREX_7H01G621700, Horvu_MOREX_Un01G067200, Horvu_MOREX_1H01G491600, Horvu_MOREX_5H01G136200, Horvu_MOREX_5H01G544700, Horvu_MOREX_2H01G453300, Horvu_MOREX_5H01G196800, Horvu_MOREX_2H01G122800, Horvu_MOREX_3H01G010300, Horvu_MOREX_4H01G256900, Horvu_MOREX_6H01G572000, Horvu_MOREX_1H01G245600, Horvu_MOREX_3H01G686300, Horvu_MOREX_5H01G038000, Horvu_MOREX_2H01G383000, Horvu_MOREX_7H01G321800, Horvu_MOREX_5H01G261000, Horvu_MOREX_3H01G166600,
Horvu_MOREX_5H01G309000, Horvu_MOREX_3H01G221400, Horvu_MOREX_1H01G463500, Horvu_MOREX_6H01G432800, Horvu_MOREX_7H01G300500, Horvu_MOREX_7H01G341500, Horvu_MOREX_7H01G079100, Horvu_MOREX_1H01G460600, Horvu_MOREX_7H01G181800, Horvu_MOREX_2H01G480800, Horvu_MOREX_4H01G232200, Horvu_MOREX_6H01G017600, Horvu_MOREX_7H01G357600, Horvu_MOREX_4H01G462900, Horvu_MOREX_4H01G343900, Horvu_MOREX_6H01G395800, Horvu_MOREX_5H01G635500, Horvu_MOREX_5H01G422400, Horvu_MOREX_2H01G265000, Horvu_MOREX_5H01G482400, Horvu_MOREX_3H01G010500, Horvu_MOREX_1H01G380300, Horvu_MOREX_2H01G226200, Horvu_MOREX_1H01G207800, Horvu_MOREX_1H01G060000,
Horvu_MOREX_6H01G122500, Horvu_MOREX_5H01G623400, Horvu_MOREX_6H01G224800, Horvu_MOREX_5H01G300300, Horvu_MOREX_7H01G323100, Horvu_MOREX_6H01G040100, Horvu_MOREX_7H01G705300, Horvu_MOREX_5H01G327000, Horvu_MOREX_4H01G006500, Horvu_MOREX_4H01G232100, Horvu_MOREX_1H01G548100, Horvu_MOREX_3H01G476400, Horvu_MOREX_5H01G306800, Horvu_MOREX_4H01G424700, Horvu_MOREX_1H01G306700, Horvu_MOREX_1H01G512500, Horvu_MOREX_5H01G441200, Horvu_MOREX_2H01G247700, Horvu_MOREX_2H01G572600, Horvu_MOREX_3H01G370500, Horvu_MOREX_7H01G474900, Horvu_MOREX_5H01G597600, Horvu_MOREX_1H01G316700, Horvu_MOREX_6H01G345300, Horvu_MOREX_4H01G264500,
Horvu_MOREX_1H01G081600, Horvu_MOREX_4H01G104900, Horvu_MOREX_5H01G090000, Horvu_MOREX_5H01G141700, Horvu_MOREX_7H01G321400, Horvu_MOREX_7H01G588900, Horvu_MOREX_5H01G289900, Horvu_MOREX_2H01G225600, Horvu_MOREX_5H01G478600, Horvu_MOREX_1H01G247400, Horvu_MOREX_4H01G133600, Horvu_MOREX_4H01G344200, Horvu_MOREX_2H01G352400, Horvu_MOREX_2H01G522400, Horvu_MOREX_4H01G208100, Horvu_MOREX_2H01G522000, Horvu_MOREX_4H01G497300, Horvu_MOREX_7H01G655200, Horvu_MOREX_1H01G438200, Horvu_MOREX_4H01G448100, Horvu_MOREX_3H01G212500, Horvu_MOREX_3H01G005100, Horvu_MOREX_4H01G177600, Horvu_MOREX_1H01G147800, Horvu_MOREX_4H01G143800,
Horvu_MOREX_7H01G326400, Horvu_MOREX_2H01G609400, Horvu_MOREX_5H01G203400, Horvu_MOREX_5H01G545700, Horvu_MOREX_7H01G086400, Horvu_MOREX_5H01G641800, Horvu_MOREX_3H01G153400, Horvu_MOREX_3H01G670400, Horvu_MOREX_7H01G618200, Horvu_MOREX_2H01G618300, Horvu_MOREX_7H01G661400, Horvu_MOREX_1H01G166700, Horvu_MOREX_2H01G289300, Horvu_MOREX_1H01G273800, Horvu_MOREX_4H01G438800, Horvu_MOREX_4H01G366000, Horvu_MOREX_2H01G363800, Horvu_MOREX_3H01G432500, Horvu_MOREX_4H01G502200, Horvu_MOREX_5H01G529300, Horvu_MOREX_2H01G407000, Horvu_MOREX_5H01G375000, Horvu_MOREX_6H01G457400, Horvu_MOREX_6H01G250400, Horvu_MOREX_2H01G127700,
Horvu_MOREX_6H01G225500, Horvu_MOREX_7H01G474300, Horvu_MOREX_6H01G301400, Horvu_MOREX_7H01G430900, Horvu_MOREX_2H01G642100, Horvu_MOREX_2H01G318700, Horvu_MOREX_1H01G197700, Horvu_MOREX_4H01G527600, Horvu_MOREX_2H01G235400, Horvu_MOREX_2H01G642200, Horvu_MOREX_6H01G310700, Horvu_MOREX_5H01G348500, Horvu_MOREX_6H01G036800, Horvu_MOREX_7H01G015700, Horvu_MOREX_3H01G175200, Horvu_MOREX_5H01G065800, Horvu_MOREX_5H01G571000, Horvu_MOREX_4H01G129900, Horvu_MOREX_7H01G330700, Horvu_MOREX_7H01G589000, Horvu_MOREX_4H01G462000, Horvu_MOREX_1H01G617800, Horvu_MOREX_2H01G174800, Horvu_MOREX_3H01G453800, Horvu_MOREX_2H01G629900,
Horvu_MOREX_7H01G484100, Horvu_MOREX_1H01G220200, Horvu_MOREX_7H01G541600, Horvu_MOREX_6H01G086100, Horvu_MOREX_6H01G338300, Horvu_MOREX_3H01G463300, Horvu_MOREX_2H01G353800, Horvu_MOREX_3H01G358300, Horvu_MOREX_7H01G395800, Horvu_MOREX_4H01G459300, Horvu_MOREX_3H01G172800, Horvu_MOREX_2H01G356100, Horvu_MOREX_6H01G097000, Horvu_MOREX_7H01G234600, Horvu_MOREX_4H01G547200, Horvu_MOREX_7H01G655100, Horvu_MOREX_3H01G170900, Horvu_MOREX_2H01G334400, Horvu_MOREX_2H01G106200, Horvu_MOREX_7H01G386800, Horvu_MOREX_6H01G179000, Horvu_MOREX_6H01G269000, Horvu_MOREX_4H01G133300, Horvu_MOREX_6H01G170000, Horvu_MOREX_3H01G453700,
Horvu_MOREX_7H01G595200, Horvu_MOREX_7H01G260000, Horvu_MOREX_7H01G465200, Horvu_MOREX_3H01G252200, Horvu_MOREX_6H01G317300, Horvu_MOREX_Un01G087400, Horvu_MOREX_2H01G368000, Horvu_MOREX_2H01G434800, Horvu_MOREX_5H01G041900, Horvu_MOREX_5H01G096500, Horvu_MOREX_6H01G410200, Horvu_MOREX_4H01G007300, Horvu_MOREX_7H01G176100, Horvu_MOREX_4H01G035500

Protein biosynthesis > ribosome biogenesis > small ribosomal subunit (SSU) (100):
Horvu_MOREX_2H01G684700 Horvu_MOREX_2H01G207300 Horvu_MOREX_1H01G461500 Horvu_MOREX_5H01G212100 Horvu_MOREX_2H01G130100 Horvu_MOREX_1H01G566100 Horvu_MOREX_3H01G535700 Horvu_MOREX_3H01G683600 Horvu_MOREX_2H01G606800 Horvu_MOREX_7H01G430000 Horvu_MOREX_2H01G213900 Horvu_MOREX_5H01G648500 Horvu_MOREX_5H01G669400 Horvu_MOREX_4H01G255400 Horvu_MOREX_2H01G064800 Horvu_MOREX_6H01G447300 Horvu_MOREX_7H01G071000 Horvu_MOREX_5H01G623700 Horvu_MOREX_5H01G616800 Horvu_MOREX_4H01G494600 Horvu_MOREX_4H01G302700 Horvu_MOREX_2H01G255400 Horvu_MOREX_4H01G074800 Horvu_MOREX_2H01G350600 Horvu_MOREX_5H01G446200
Horvu_MOREX_3H01G538900 Horvu_MOREX_1H01G541700 Horvu_MOREX_5H01G248600 Horvu_MOREX_4H01G091500 Horvu_MOREX_3H01G092100 Horvu_MOREX_4H01G099400 Horvu_MOREX_3H01G209000 Horvu_MOREX_2H01G645400 Horvu_MOREX_3H01G530000 Horvu_MOREX_5H01G056700 Horvu_MOREX_2H01G653900 Horvu_MOREX_2H01G200100 Horvu_MOREX_4H01G068100 Horvu_MOREX_1H01G091900 Horvu_MOREX_7H01G621500 Horvu_MOREX_5H01G662600 Horvu_MOREX_3H01G210000 Horvu_MOREX_4H01G428500 Horvu_MOREX_2H01G403400 Horvu_MOREX_2H01G600200 Horvu_MOREX_1H01G214200 Horvu_MOREX_6H01G084900 Horvu_MOREX_3H01G482200 Horvu_MOREX_1H01G276500 Horvu_MOREX_3H01G409300
Horvu_MOREX_2H01G337300 Horvu_MOREX_4H01G006000 Horvu_MOREX_2H01G593500 Horvu_MOREX_4H01G449900 Horvu_MOREX_3H01G712600 Horvu_MOREX_4H01G127900 Horvu_MOREX_7H01G465600 Horvu_MOREX_1H01G154800 Horvu_MOREX_5H01G628800 Horvu_MOREX_5H01G240700 Horvu_MOREX_3H01G562300 Horvu_MOREX_1H01G557300 Horvu_MOREX_2H01G449900 Horvu_MOREX_7H01G404000 Horvu_MOREX_2H01G738100 Horvu_MOREX_3H01G496400 Horvu_MOREX_2H01G065000 Horvu_MOREX_2H01G777700 Horvu_MOREX_5H01G416900 Horvu_MOREX_2H01G384300 Horvu_MOREX_7H01G515900 Horvu_MOREX_2H01G189200 Horvu_MOREX_7H01G430200 Horvu_MOREX_1H01G264800 Horvu_MOREX_1H01G141500
Horvu_MOREX_2H01G185800 Horvu_MOREX_7H01G672700 Horvu_MOREX_4H01G158100 Horvu_MOREX_7H01G693700 Horvu_MOREX_7H01G710100 Horvu_MOREX_5H01G041100 Horvu_MOREX_3H01G376500 Horvu_MOREX_5H01G379400 Horvu_MOREX_2H01G607800 Horvu_MOREX_2H01G344900 Horvu_MOREX_7H01G148000 Horvu_MOREX_1H01G458800 Horvu_MOREX_5H01G604800 Horvu_MOREX_6H01G333600 Horvu_MOREX_4H01G402900 Horvu_MOREX_5H01G200500 Horvu_MOREX_6H01G281900 Horvu_MOREX_1H01G396800 Horvu_MOREX_2H01G438700 Horvu_MOREX_5H01G439800 Horvu_MOREX_7H01G387500 Horvu_MOREX_4H01G157900 Horvu_MOREX_5H01G289600 Horvu_MOREX_3H01G712400 Horvu_MOREX_1H01G202200

Protein biosynthesis > ribosome biogenesis > ribosome assembly (1):
Horvu_MOREX_2H01G174600
